# Acarbose and validamycin biosynthesis - Brevibacillus borstelensis
KEGG pathway bbor00525
Organism: Brevibacillus borstelensis (Prokaryotes > Bacteria > Bacilli > Brevibacillus)
Derived from the reference map by orthology, which does not show that the pathway is active here.
Only part of this genome's gene assignments is listed here.
Class: Metabolism > Biosynthesis of other secondary metabolites

[Reactions]
* dTDP-glucose => dTDP-4-oxo-6-deoxy-D-glucose. dTDP-glucose <=> dTDP-4-oxo-6-deoxy-D-glucose + H2O (R06513, EC 4.2.1.46). Catalysed by dTDP-glucose 4,6-dehydratase: rfbB (RFB14_13655).
